Pathway: RNA degradation - Conger conger (European conger)
KEGG pathway ccog03018
Organism: Conger conger (European conger) (Eukaryotes > Animals > Fishes > other Teleostei)
Projected from a reference pathway through KEGG orthologs, so not all of it need apply to this organism.
Class: Genetic Information Processing > Folding, sorting and degradation

[Interactions and regulation (reference wiring, genes placed by orthology)]
- pan2 binds pan3.
- pabpc4 group (pabpc4, pabpc1l, 133111910 [PABPC], 133114120 [PABPC], 133124555 [PABPC], 133138005 [PABPC]) activates pan3 by binding.
- pabpc4 group activates cnot8/cnot7.

[Genes]
- pfkmb (133109351): 6-phosphofructokinase 1 [K00850; EC 2.7.1.11]
- 133116984: 6-phosphofructokinase 1 [K00850; EC 2.7.1.11]
- pfklb (133123357): 6-phosphofructokinase 1 [K00850; EC 2.7.1.11]
- pfkpa (133125857): 6-phosphofructokinase 1 [K00850; EC 2.7.1.11]
- 133138330: 6-phosphofructokinase 1 [K00850; EC 2.7.1.11]
- 133118153: polyribonucleotide nucleotidyltransferase [K00962; EC 2.7.7.8]
- parn (133122923): poly(A)-specific ribonuclease [K01148; EC 3.1.13.4]
- eno1a (133109546): enolase 1a, (alpha) isoform X1 [K01689; EC 4.2.1.11]
- eno3 (133123927): beta-enolase [K01689; EC 4.2.1.11]
- 133124858: enolase 1/2/3 [K01689; EC 4.2.1.11]
- 133132636: enolase 1/2/3 [K01689; EC 4.2.1.11]
- 133132637: enolase 1/2/3 [K01689; EC 4.2.1.11]
- 133136776: enolase 1/2/3 [K01689; EC 4.2.1.11]
- 133138413: enolase 1/2/3 [K01689; EC 4.2.1.11]
- tent4b (133111686): non-canonical poly(A) RNA polymerase PAPD5/7 [K03514; EC 2.7.7.19]
- tent4a (133136821): non-canonical poly(A) RNA polymerase PAPD5/7 [K03514; EC 2.7.7.19]
- exosc9 (133130989): exosome complex component RRP45 [K03678]
- exosc2 (133139860): exosome complex component RRP4 [K03679]
- hspa9 (133123896): molecular chaperone DnaK [K04043]
- hspd1 (133123883): chaperonin GroEL [K04077; EC 5.6.1.7]
- exosc1 (133122134): exosome complex component CSL4 [K07573]
- exosc4 (133136824): exosome complex component RRP41 [K11600]
- pan2 (133138979): PAB-dependent poly(A)-specific ribonuclease subunit 2 [K12571; EC 3.1.13.4]
- pan3 (133132191): PAB-dependent poly(A)-specific ribonuclease subunit 3 [K12572]
- cnot3a (133106134): CCR4-NOT transcription complex subunit 3 [K12580]
- 133137479: CCR4-NOT transcription complex subunit 3 [K12580]
- cnot8 (133132946): CCR4-NOT transcription complex subunit 7/8 [K12581]
- cnot7 (133135181): CCR4-NOT transcription complex subunit 7/8 [K12581]
- dcps (133132415): m7GpppX diphosphatase [K12584; EC 3.6.1.59]
- dis3 (133116721): exosome complex exonuclease DIS3/RRP44 [K12585; EC 3.1.13.-]
- exosc8 (133132211): exosome complex component RRP43 [K12586]
- exosc6 (133130258): exosome complex component MTR3 [K12587]
- exosc7 (133136389): exosome complex component RRP42 [K12589]
- exosc5 (133108112): exosome complex component RRP46 [K12590]
- exosc10 (133138763): exosome complex exonuclease RRP6 [K12591; EC 3.1.13.-]
- c1d (133118741): exosome complex protein LRP1 [K12592]
- mphosph6 (133111802): M-phase phosphoprotein 6, animal type [K12593]
- zcchc7 (133130783): protein AIR1/2 [K12597]
- mtrex (133140010): (RefSeq) exosome RNA helicase MTR4 [K12598; EC 5.6.2.6]
- skic2 (133137071): antiviral helicase SKI2 [K12599; EC 5.6.2.6]
- skic3 (133140269): superkiller protein 3 [K12600]
- skic8 (133111500): WD repeat-containing protein 61 [K12602]
- cnot1 (133130055): CCR4-NOT transcription complex subunit 1 [K12604]
- cnot2 (133119004): CCR4-NOT transcription complex subunit 2 [K12605]
- 133135503: CCR4-NOT transcription complex subunit 2 [K12605]
- 133116650: CCR4-NOT transcription complex subunit 9 [K12606]
- cnot9 (133124313): CCR4-NOT transcription complex subunit 9 [K12606]
- cnot10 (133129271): CCR4-NOT transcription complex subunit 10 [K12607]
- dcp1a (133138372): (RefSeq) mRNA-decapping enzyme 1A [K12610; EC 3.-.-.-]
- dcp1b (133135486): mRNA-decapping enzyme 1B [K12611; EC 3.-.-.-]
- dcp2 (133142446): mRNA-decapping enzyme subunit 2 [K12613; EC 3.6.1.62]
- ddx6 (133107975): (RefSeq) probable ATP-dependent RNA helicase ddx6 [K12614; EC 5.6.2.7]
- 133132573: probable ATP-dependent RNA helicase ddx6 [K12614; EC 5.6.2.7]
- 133136839: probable ATP-dependent RNA helicase ddx6 [K12614; EC 5.6.2.7]
- ddx61 (133137034): (RefSeq) probable ATP-dependent RNA helicase ddx6 [K12614; EC 5.6.2.7]
- edc3 (133112122): enhancer of mRNA-decapping protein 3 [K12615]
- 133130926: enhancer of mRNA-decapping protein 3 [K12615]
- edc4 (133131254): enhancer of mRNA-decapping protein 4 [K12616]
- patl1 (133130713): DNA topoisomerase 2-associated protein PAT1 [K12617]
- xrn1 (133129544): (RefSeq) 5'-3' exoribonuclease 1 isoform X1 [K12618; EC 3.1.13.-]
- xrn2 (133129097): 5'-3' exoribonuclease 2 [K12619; EC 3.1.13.-]
- lsm1 (133140029): U6 snRNA-associated Sm-like protein LSm1 [K12620]
- 133142332: U6 snRNA-associated Sm-like protein LSm1 [K12620]
- lsm2 (133126971): (RefSeq) smx5 [K12621]
- lsm3 (133110468): (RefSeq) snRNA-associated Sm-like protein LSm3 [K12622]
- lsm4 (133129698): (RefSeq) U6 snRNA-associated Sm-like protein LSm4 isoform X1 [K12623]
- lsm5 (133126916): (RefSeq) U6 snRNA-associated Sm-like protein LSm5 [K12624]
- lsm6 (133130905): (RefSeq) U6 snRNA-associated Sm-like protein LSm6 [K12625]
- lsm7 (133127066): (RefSeq) U6 snRNA-associated Sm-like protein LSm7 isoform X1 [K12626]
- 133129379: U6 snRNA-associated Sm-like protein LSm7 [K12626]
- lsm8 (133134683): (RefSeq) LSM8 homolog, U6 small nuclear RNA associated isoform X1 [K12627]
- 133111910: polyadenylate-binding protein 1-like [K13126]
- 133114120: polyadenylate-binding protein 1-like [K13126]
- 133124555: polyadenylate-binding protein 1A-like [K13126]
- pabpc4 (133135808): (RefSeq) polyadenylate-binding protein 4 [K13126]
- 133138005: polyadenylate-binding protein 1A isoform X1 [K13126]
- pabpc1l (133138814): (RefSeq) polyadenylate-binding protein 1-like isoform X1 [K13126]
- dhx36 (133107643): ATP-dependent RNA helicase DHX36 [K14442; EC 5.6.2.6]
- zgc:103759 (133110335): U8 snoRNA-decapping enzyme [K16855; EC 3.6.1.62, 3.6.1.64]
- dis3l (133130618): DIS3-like exonuclease 1 [K18681; EC 3.1.13.-]
